Secondary metabolism > terpenoids > carotenoid biosynthesis > carotenes > lycopene epsilon cyclase (LCY-e)
Allium sativum, MapMan bin assignment (PLAZA 5.0)

Identifier: 9.1.6.1.5
Parent bin: Secondary metabolism > terpenoids > carotenoid biosynthesis > carotenes

Genes assigned to this bin (1):
- Asa7G00540
